# Phenylalanine metabolism - Thermoproteus tenax
KEGG pathway ttn00360
Organism: Thermoproteus tenax (Prokaryotes > Archaea > Thermoproteota > Thermoproteus)
Genes are placed on KEGG's reference pathway by orthology. The organism may not use every step.
Class: Metabolism > Amino acid metabolism

## Reactions
- Phenylpyruvate <=> L-Phenylalanine. L-Phenylalanine + 2-Oxoglutarate <=> Phenylpyruvate + L-Glutamate (R00694, EC 2.6.1.1, 2.6.1.9). Catalysed by aspartate aminotransferase: aspC (TTX_0849), aspB-2 (TTX_1750); histidinol-phosphate aminotransferase: hisC (TTX_0780).
